Them6
Organism: Rattus norvegicus (translated from human by orthology)
Identifier: Q5XIE1
Protein name: Protein THEM6

Regulation collected from pathway and interaction resources:
- Binding partners, no direction known: Cftr [HINT, SPIKE; PMID 17110338, 26618866, 17145710]